Organism: Cupriavidus lacunae. Proteins placed by automatic annotation (unreviewed entries).

Sub-pathway: L-glutamate from L-proline
Step 2 of 2: L-glutamate gamma-semialdehyde dehydrogenase (EC 1.2.1.88); proline dehydrogenase (EC 1.5.5.2). Genes: putA (DN412_35155, A0A370NJM1)
  L-glutamate 5-semialdehyde + NAD(+) + H2O = L-glutamate + NADH + 2 H(+) [RHEA:30235]
  L-proline + a quinone = (S)-1-pyrroline-5-carboxylate + a quinol + H(+) [RHEA:23784]

Pathway: L-proline degradation into L-glutamate (amino-acid degradation) in Cupriavidus lacunae.
